Organism: Kushneria marisflavi SW32, genome GCF_002157205.1 (Gammaproteobacteria); 5 of 5 orthologous groups of one pathway present.

- GcvP1, Glycine cleavage system protein P (pyridoxal-binding), N-terminal domain (COG0403; EC 1.4.4.2): B9H00_RS16625 (WP_086901599.1, 963 aa)
  N(6)-[(R)-lipoyl]-L-lysyl-[glycine-cleavage complex H protein] + glycine + H(+) = N(6)-[(R)-S(8)-aminomethyldihydrolipoyl]-L-lysyl-[glycine-cleavage complex H protein] + CO2
- GcvP2, Glycine cleavage system protein P (pyridoxal-binding), C-terminal domain (COG1003; EC 1.4.4.2): B9H00_RS16625 (WP_086901599.1, 963 aa)
  N(6)-[(R)-lipoyl]-L-lysyl-[glycine-cleavage complex H protein] + glycine + H(+) = N(6)-[(R)-S(8)-aminomethyldihydrolipoyl]-L-lysyl-[glycine-cleavage complex H protein] + CO2
- GcvT, Glycine cleavage system protein T (aminomethyltransferase) (COG0404; EC 2.1.2.10): B9H00_RS06810 (WP_086900016.1, 1013 aa), B9H00_RS08915 (WP_086900364.1, 1013 aa), B9H00_RS16640 (WP_086901602.1, 371 aa)
  N(6)-[(R)-S(8)-aminomethyldihydrolipoyl]-L-lysyl-[protein] + (6S)-5,6,7,8-tetrahydrofolate = N(6)-[(R)-dihydrolipoyl]-L-lysyl-[protein] + (6R)-5,10-methylene-5,6,7,8-tetrahydrofolate + NH4(+)
- GcvH, Glycine cleavage system protein H (lipoate-binding) (COG0509): B9H00_RS16630 (WP_086901600.1, 132 aa)
- Lpd, Dihydrolipoyl dehydrogenase (COG1249; EC 1.8.1.4): B9H00_RS00230 (WP_086898956.1, 453 aa), B9H00_RS01110 (WP_086899103.1, 463 aa), B9H00_RS01940 (WP_086899240.1, 486 aa), B9H00_RS02110 (WP_086899268.1, 478 aa)
  N(6)-[(R)-dihydrolipoyl]-L-lysyl-[protein] + NAD(+) = N(6)-[(R)-lipoyl]-L-lysyl-[protein] + NADH + H(+)

Pathway or system: Glycine cleavage.
